Pathway: IL-17 signaling pathway - Prionailurus viverrinus (fishing cat)
KEGG pathway pviv04657
Organism: Prionailurus viverrinus (fishing cat) (Eukaryotes > Animals > Mammals > Carnivora)
Genes are placed on KEGG's reference pathway by orthology. The organism may not use every step.
Class: Organismal Systems > Immune system

Interactions and regulation (reference wiring, genes placed by orthology):
  Key: -> activation, -| inhibition, => induced expression, =| repressed expression, --- binding, -+- dissociation, ..> indirect effect, -/- lost interaction, ... state change.
  IL25 -> the complex of IL17RA + IL17RB
  the complex of IL17RA + IL17RB -> TRADD; the complex of TRAF6 + TRAF3IP2
  TRADD -> FADD
  FADD -> CASP3/CASP8
  the complex of TRAF6 + TRAF3IP2 -> NFKB1/RELA; FOS group (FOS, FOSB, JUN, JUND, FOSL1) (indirect effect)
  FOS group => IL4; IL5; IL13; CCL17
  NFKB1/RELA => IL4; IL5; IL13; CCL17
  TRAF3IP2 -> IL17A; IL17RA
  IL17A -> the complex of IL17RA + IL17RC
  the complex of IL17RA + IL17RC -> MAPK1/MAPK3; GSK3B (indirect effect)
  the complex of IL17RA + IL17RC --- TRAF3IP2
  TRAF3IP2 -> the complex of TRAF5 + TRAF2
  TRAF3IP2 -> TRAF6 (ubiquitination)
  TRAF6 -> the complex of MAP3K7 + TAB3 + TAB2; CEBPB
  TRAF6 -> MAPK14 group (MAPK14, MAPK13, MAPK12, MAPK11, MAPK8, MAPK10, MAPK9, MAPK1, MAPK3, MAPK4, MAPK6, MAPK7, MAPK15) (indirect effect)
  the complex of MAP3K7 + TAB3 + TAB2 -> the complex of IKBKB + CHUK + IKBKG (phosphorylation)
  the complex of IKBKB + CHUK + IKBKG phosphorylates NFKBIA
  MAPK14 group -> FOS group
  FOS group => 125163274 [CXCL1_2_3]/125164606 [CXCL1_2_3]/125164607 [CXCL1_2_3]; 125163920 [CXCL5_6]; CXCL8; CXCL10; 125151584 [CCL2]; 125151768 [CCL7]; CCL20; IL6; TNF; PTGS2; CSF3; CSF2; MUC5B/125146620 [MUC5]; S100A8; S100A9; 125150798 [LCN2]/125150799 [LCN2]/125150803 [LCN2]; 125176694 [MMP1]/125176877 [MMP1]; 125147184 [MMP3]; MMP9; MMP13
  CEBPB => 125163274 [CXCL1_2_3]/125164606 [CXCL1_2_3]/125164607 [CXCL1_2_3]; 125163920 [CXCL5_6]; CXCL8; CXCL10; 125151584 [CCL2]; 125151768 [CCL7]; CCL20; IL6; TNF; PTGS2; CSF3; CSF2; MUC5B/125146620 [MUC5]; S100A8; S100A9; 125150798 [LCN2]/125150799 [LCN2]/125150803 [LCN2]; 125176694 [MMP1]/125176877 [MMP1]; 125147184 [MMP3]; MMP9; MMP13
  the complex of TRAF5 + TRAF2 -> ELAVL1
  the complex of TRAF5 + TRAF2 -| SRSF1
  GSK3B -| CEBPB (phosphorylation)
  MAPK1/MAPK3 -| CEBPB (phosphorylation)
  TRAF3 -| the complex of IL17RA + IL17RC
  the complex of TNFAIP3 + ANAPC5 -| TRAF6
  the complex of TNFAIP3 + ANAPC5 --- the complex of IL17RA + IL17RC
  TBK1 -| TRAF3IP2 (phosphorylation)
  NFKB1/RELA => 125163274 [CXCL1_2_3]/125164606 [CXCL1_2_3]/125164607 [CXCL1_2_3]; 125163920 [CXCL5_6]; CXCL8; CXCL10; 125151584 [CCL2]; 125151768 [CCL7]; CCL20; IL6; TNF; PTGS2; CSF3; CSF2; MUC5B/125146620 [MUC5]; S100A8; S100A9; 125150798 [LCN2]/125150799 [LCN2]/125150803 [LCN2]; 125176694 [MMP1]/125176877 [MMP1]; 125147184 [MMP3]; MMP9; MMP13
  NFKB1/RELA -+- NFKBIA
  IL17F -> the complex of IL17RA + IL17RC
  TRAF4 -| TRAF3IP2
  IKBKE -> TRAF3IP2 (phosphorylation)
  USP25 -| TRAF6; the complex of TRAF5 + TRAF2
  IL17C -> the complex of IL17RA + IL17RE
  the complex of IL17RA + IL17RE -> the complex of TRAF6 + TRAF3IP2
  the complex of TRAF6 + TRAF3IP2 -> NFKB1/RELA; FOS group (indirect effect)
  FOS group => IL1B; IFNG
  NFKB1/RELA => IL1B; IFNG
  IL17B -> IL17RB
  IL17RB -> the complex of TRAF6 + TRAF3IP2
  the complex of TRAF6 + TRAF3IP2 -> NFKB1/RELA; FOS group (indirect effect)

Genes:
  125176694: interstitial collagenase-like [K01388; EC 3.4.24.7]
  125176877: interstitial collagenase-like [K01388; EC 3.4.24.7]
  125147184: matrix metalloproteinase-3 (stromelysin 1, progelatinase) [K01394; EC 3.4.24.17]
  MMP9 (125163039): matrix metalloproteinase-9 [K01403; EC 3.4.24.35]
  CASP3 (125163566): caspase-3 isoform X1 [K02187; EC 3.4.22.56]
  FADD (125146980): FAS-associated death domain protein [K02373]
  NFKB1 (125163593): nuclear factor NF-kappa-B p105 subunit isoform X1 [K02580]
  GSK3B (125174815): glycogen synthase kinase-3 beta isoform X1 [K03083; EC 2.7.11.26]
  TNF (125165327): tumor necrosis factor [K03156]
  TRADD (125152758): tumor necrosis factor receptor type 1-associated DEATH domain protein isoform X1 [K03171]
  TRAF2 (125150056): TNF receptor-associated factor 2 isoform X1 [K03173; EC 2.3.2.27]
  TRAF3 (125167483): TNF receptor-associated factor 3 isoform X1 [K03174]
  TRAF6 (125177111): TNF receptor-associated factor 6 [K03175; EC 2.3.2.27]
  ANAPC5 (125149572): anaphase-promoting complex subunit 5 [K03352]
  HSP90AB1 (125166184): heat shock protein HSP 90-beta [K04079]
  HSP90AA1 (125168713): heat shock protein HSP 90-alpha [K04079]
  MAPK1 (125149069): mitogen-activated protein kinase 1 [K04371; EC 2.7.11.24]
  MAPK3 (125154521): mitogen-activated protein kinase 3 isoform X1 [K04371; EC 2.7.11.24]
  FOS (125168871): protein c-Fos [K04379]
  CASP8 (125172184): caspase-8 [K04398; EC 3.4.22.61]
  TAB2 (125165360): TGF-beta-activated kinase 1 and MAP3K7-binding protein 2 [K04404]
  MAP3K7 (125165644): mitogen-activated protein kinase kinase kinase 7 isoform X1 [K04427; EC 2.7.11.25]
  MAPK8 (125148372): mitogen-activated protein kinase 8 isoform X1 [K04440; EC 2.7.11.24]
  MAPK10 (125164491): mitogen-activated protein kinase 10 isoform X1 [K04440; EC 2.7.11.24]
  MAPK9 (125167460): mitogen-activated protein kinase 9 isoform X1 [K04440; EC 2.7.11.24]
  MAPK14 (125165418): mitogen-activated protein kinase 14 isoform X1 [K04441; EC 2.7.11.24]
  MAPK13 (125166301): mitogen-activated protein kinase 13 isoform X1 [K04441; EC 2.7.11.24]
  MAPK12 (125170093): mitogen-activated protein kinase 12 [K04441; EC 2.7.11.24]
  MAPK11 (125170095): mitogen-activated protein kinase 11 [K04441; EC 2.7.11.24]
  JUN (125173215): transcription factor Jun [K04448]
  JUND (125160681): transcription factor JunD [K04449]
  MAPK7 (125151410): mitogen-activated protein kinase 7 [K04464; EC 2.7.11.24]
  CHUK (125147812): inhibitor of nuclear factor kappa-B kinase subunit alpha isoform X1 [K04467; EC 2.7.11.10]
  FOSL1 (125146999): fos-related antigen 1 isoform X1 [K04502]
  IL1B (125162335): interleukin-1 beta [K04519]
  IFNG (125170497): interferon gamma [K04687]
  NFKBIA (125168989): NF-kappa-B inhibitor alpha [K04734]
  RELA (125176511): transcription factor p65 [K04735]
  IL17RA (125170025): interleukin 17 receptor A [K05164]
  IL17RB (125160946): interleukin 17 receptor B [K05165]
  IL17RC (125154608): interleukin 17 receptor C [K05166]
  IL17RE (125154636): interleukin 17 receptor E [K05168]
  IL6 (125152182): interleukin-6 isoform X1 [K05405]
  TBK1 (125169650): serine/threonine-protein kinase TBK1 isoform X1 [K05410; EC 2.7.11.10]
  CSF3 (125158446): granulocyte colony-stimulating factor [K05423]
  CSF2 (125164229): granulocyte-macrophage colony-stimulating factor [K05427]
  IL5 (125160828): interleukin-5 [K05428]
  IL4 (125171069): interleukin-4 [K05430]
  IL13 (125171790): interleukin-13 isoform X1 [K05435]
  IL17A (125166445): interleukin 17A [K05489]
  IL17B (125169925): interleukin 17B [K05490]
  IL17C (125158845): interleukin 17C [K05491]
  IL17D (125160849): interleukin 17D [K05492]
  IL25 (125167928): interleukin 17E [K05493]
  IL17F (125166041): interleukin 17F [K05494]
  125163274: C-X-C motif chemokine 1/2/3 [K05505]
  125164606: C-X-C motif chemokine 1/2/3 [K05505]
  125164607: C-X-C motif chemokine 1/2/3 [K05505]
  125163920: C-X-C motif chemokine 5/6 [K05506]
  125151768: C-C motif chemokine 7 [K05509]
  MAPK4 (125149247): mitogen-activated protein kinase 4 isoform X1 [K06855; EC 2.7.11.24]
  MAPK6 (125167623): mitogen-activated protein kinase 6 [K06855; EC 2.7.11.24]
  IKBKB (125163712): inhibitor of nuclear factor kappa-B kinase subunit beta isoform X1 [K07209; EC 2.7.11.10]
  IKBKG (125159286): NF-kappa-B essential modulator isoform X1 [K07210]
  IKBKE (125155367): inhibitor of nuclear factor kappa-B kinase subunit epsilon isoform X1 [K07211; EC 2.7.11.10]
  MMP13 (125175965): matrix metalloproteinase-13 (collagenase 3) [K07994; EC 3.4.24.-]
  FOSB (125153675): protein FosB isoform X1 [K09029]
  HSP90B1 (125170771): endoplasmin [K09487]
  TRAF4 (125151850): TNF receptor-associated factor 4 isoform X1 [K09848]
  TRAF5 (125155205): TNF receptor-associated factor 5 [K09849]
  CXCL8 (125163304): interleukin-8 [K10030]
  CEBPB (125162202): CCAAT\/enhancer-binding protein beta [K10048]
  USP25 (125174952): ubiquitin carboxyl-terminal hydrolase 25 [K11849; EC 3.4.19.12]
  TNFAIP3 (125166299): tumor necrosis factor alpha-induced protein 3 [K11859; EC 3.4.19.12]
  PTGS2 (125155837): prostaglandin G/H synthase 2 [K11987; EC 1.14.99.1]
  CXCL10 (125164441): C-X-C motif chemokine 10 [K12671]
  TAB3 (125157167): TGF-beta-activated kinase 1 and MAP3K7-binding protein 3 isoform X1 [K12793]
  SRSF1 (125151538): serine/arginine-rich splicing factor 1 [K12890]
  ELAVL1 (125156752): ELAV-like protein 1 [K13088]
  MUC5B (125146619): mucin-5 [K13908]
  125146620: mucin-5 [K13908]
  125151584: C-C motif chemokine 2 [K14624]
  CCL20 (125173166): C-C motif chemokine 20 [K14625]
  MAPK15 (125156685): mitogen-activated protein kinase 15 isoform X1 [K19603; EC 2.7.11.24]
  CCL17 (125153471): C-C motif chemokine 17 [K21083]
  TRAF3IP2 (125165612): adaptor protein CIKS [K21124]
  S100A8 (125155440): protein S100-A8 [K21127]
  S100A9 (125154925): protein S100-A9 [K21128]
  125150798: neutrophil gelatinase-associated lipocalin-like [K21129]
  125150799: neutrophil gelatinase-associated lipocalin-like isoform X1 [K21129]
  125150803: neutrophil gelatinase-associated lipocalin-like [K21129]
